Organism: Glycine max
Source: MapMan bin assignment (PLAZA 5.0)

Cuticular lipid formation (58):
CB5-A2, CYP77A3, Glyma.03G101800, Glyma.04G044300, LOC100305546, LOC100305929, LOC100306380, LOC100306652, LOC100500069, LOC100500537, LOC100500611, LOC100776240, LOC100779012, LOC100779461, LOC100779986, LOC100783292, LOC100784114, LOC100784433, LOC100785360, LOC100787403, LOC100787559, LOC100787593, LOC100788343, LOC100788680, LOC100788698,
LOC100788704, LOC100788796, LOC100788994, LOC100789566, LOC100790115, LOC100791555, LOC100792719, LOC100793197, LOC100793522, LOC100793736, LOC100794137, LOC100795122, LOC100798338, LOC100798640, LOC100805240, LOC100805390, LOC100805776, LOC100805835, LOC100808027, LOC100808918, LOC100809503, LOC100809584, LOC100812559, LOC100813113, LOC100813372,
LOC100815846, LOC100816447, LOC100817242, LOC100818020, LOC100818122, LOC100818557, LOC113001935, LOC121174913

Alkyl-hydrocinnamate biosynthesis (6):
LOC100527026, LOC100775546, LOC100792433, LOC100793384, LOC100794490, LOC100804504

Biosynthesis regulation (10):
LOC100778381, LOC100779868, LOC100779921, LOC100784305, LOC100785898, LOC100787517, LOC100794649, LOC100796962, LOC100806821, LOC100819868

Export (11):
- LOC100499777 (uncharacterized LOC100499777)
- LOC100788651 (ABC transporter G family member 15)
- LOC100816389 (ABC transporter G family member 11)
- LOC100777598 (ABC transporter G family member 15)
- LOC100807692 (ABC transporter G family member 15)
- LOC100799403 (non-specific lipid transfer protein GPI-anchored 1)
- LOC100815410 (ABC transporter G family member 32)
- LOC100785375 (ABC transporter G family member 32)
- LOC100806806 (ABC transporter G family member 15)
- LOC100803731 (ABC transporter G family member 11)
- LOC100305718 (uncharacterized LOC100305718)

Polyester biosynthesis (30):
LOC100816816, LOC100776334, LOC100816078, Glyma.20G217600, LOC100800835, LOC100813414, LOC100811400, LOC100801870, LOC100775258, LOC100800634, LOC100818158, LOC100801497, LOC100807720, LOC100819292, LOC100813953, LOC100790669, LOC100819826, LOC100500155, LOC100812154, LOC100812344, LOC100781033, Glyma.03G007000, LOC100791595, LOC121174626, LOC100820358,
LOC100780781, LOC100795251, LOC100801821, LOC100802921, LOC100812886

MapMan bin: Cell wall organisation > cutin and suberin
Identifier: 21.9
Parent bin: Cell wall organisation
Child terms with annotated genes: Cell wall organisation > cutin and suberin > cuticular lipid formation (58); Cell wall organisation > cutin and suberin > alkyl-hydrocinnamate biosynthesis (6); Cell wall organisation > cutin and suberin > biosynthesis regulation (10); Cell wall organisation > cutin and suberin > export (11); Cell wall organisation > cutin and suberin > cutin polyester biosynthesis (30)
